Phosphatidylethanolamine biosynthesis in Streptomyces pactum

Class: Phospholipid metabolism. Proteins placed by automatic annotation (unreviewed entries).

Sub-pathway: phosphatidylethanolamine from CDP-diacylglycerol
Step 2 of 2: phosphatidylserine decarboxylase (EC 4.1.1.65). Genes: psd (B1H29_06780, A0A1S6J4H3)
  a 1,2-diacyl-sn-glycero-3-phospho-L-serine + H(+) = a 1,2-diacyl-sn-glycero-3-phosphoethanolamine + CO2 [RHEA:20828]
